Polypeptide chain elongation in Mycobacterium engbaekii

Class: Protein biosynthesis. Proteins placed by automatic annotation (unreviewed entries).

Other members. Genes: efp (AWC02_06240, A0A1X1TZP4)
